Organism: Secundilactobacillus mixtipabuli. Proteins placed by automatic annotation (unreviewed entries).

Sub-pathway: AMP from IMP
Step 1 of 2: adenylosuccinate synthase (EC 6.3.4.4). Genes: purA (IWT30_00209, A0A1Z5I9L3)
  IMP + L-aspartate + GTP = N(6)-(1,2-dicarboxyethyl)-AMP + GDP + phosphate + 2 H(+) [RHEA:15753]
Step 2 of 2: adenylosuccinate lyase (EC 4.3.2.2). Genes: purB (IWT30_00208, A0A1Z5I958)
  N(6)-(1,2-dicarboxyethyl)-AMP = fumarate + AMP [RHEA:16853]
  (2S)-2-[5-amino-1-(5-phospho-beta-D-ribosyl)imidazole-4-carboxamido]succinate = 5-amino-1-(5-phospho-beta-D-ribosyl)imidazole-4-carboxamide + fumarate [RHEA:23920]

Pathway: AMP biosynthesis via de novo pathway (purine metabolism) in Secundilactobacillus mixtipabuli.
